Siroheme biosynthesis in Rhodoferax koreensis

Class: Porphyrin-containing compound metabolism. Proteins placed by automatic annotation (unreviewed entries).

Other members. Genes: RD110_16400 (A0A1P8K430)
